Organism: Portunus trituberculatus. Proteins placed by automatic annotation (unreviewed entries).

Member: aldose 1-epimerase (EC 5.1.3.3). Genes: GALM (E2C01_016442, A0A5B7DPL8)
  alpha-D-glucose = beta-D-glucose [RHEA:10264]
  alpha-D-galactose = beta-D-galactose [RHEA:28675]
Member: UDP-glucose--hexose-1-phosphate uridylyltransferase (EC 2.7.7.12). Genes: Galt (E2C01_007765, A0A5B7D4S3)
  alpha-D-galactose 1-phosphate + UDP-alpha-D-glucose = alpha-D-glucose 1-phosphate + UDP-alpha-D-galactose [RHEA:13989]
Member: UDP-glucose 4-epimerase (EC 5.1.3.2); UDP-N-acetylglucosamine 4-epimerase (EC 5.1.3.7). Genes: Gale_0 (E2C01_006404, A0A5B7CXT2)
  UDP-alpha-D-glucose = UDP-alpha-D-galactose [RHEA:22168]
  UDP-N-acetyl-alpha-D-glucosamine = UDP-N-acetyl-alpha-D-galactosamine [RHEA:20517]
Member: aldose 1-epimerase (EC 5.1.3.3). Genes: YMR099C (E2C01_010439, A0A5B7D8P9)
  alpha-D-galactose = beta-D-galactose [RHEA:28675]

Pathway: galactose metabolism (carbohydrate metabolism) in Portunus trituberculatus.
